One subsystem of Minicystis-rosea (paromita98/RECONSTRUCTION-OF-GENOME-SCALE-METABOLIC-MODEL), a genome-scale metabolic model of Minicystis rosea: 8 reactions and 5 genes.

- H2O + 2 ATP + L-Glutamine + H2CO3 -> 2 H+ + 2 ADP + Phosphate + L-Glutamate + Carbamoylphosphate in the cytosol. hydrogen-carbonate:L-glutamine amido-ligase (ADP-forming, carbamate-phosphorylating) (EC 6.3.5.5, 2.7.2.9), encoded by NZ_CP016211_1_13048264_13049361 and NZ_CP016211_1_13049392_13052574.
- 2-Oxoglutarate + N2-Succinyl-L-ornithine <-> L-Glutamate + N-Succinyl-L-glutamate 5-semialdehyde in the cytosol. N2-succinyl-L-ornithine:2-oxoglutarate 5-aminotransferase (EC 2.6.1.81), encoded by NZ_CP016211_1_9713560_9714822.
- ATP + L-Glutamate + NADPH + Succinyl-CoA -> ADP + Phosphate + NADP + CoA + N-Succinyl-L-glutamate 5-semialdehyde in the cytosol. Synthesis of N-succinyl-L-Glutamate 5-semialdehyde (pseudo), no gene assigned.
- H+ + Carbamoylphosphate + N2-Succinyl-L-ornithine <-> Phosphate + N-Succinyl-L-citrulline in the cytosol. carbamoyl-phosphate:N2-succinyl-L-ornithine carbamoyltransferase (EC 2.1.3.11), no gene assigned.
- H2O + N-Succinyl-L-citrulline -> 2 H+ + Citrulline + Succinate in the cytosol. N-succinyl-L-Citrulline desuccinylase (putative), no gene assigned.
- ATP + Citrulline + L-Aspartate -> 2 H+ + AMP + PPi + L-Argininosuccinate in the cytosol. L-Citrulline:L-aspartate ligase (AMP-forming) (EC 6.3.4.5), encoded by NZ_CP016211_1_334368_335564.
- L-Argininosuccinate <-> Fumarate + L-Arginine in the cytosol. 2-(Nomega-L-arginino)succinate arginine-lyase (fumarate-forming) (EC 4.3.2.1), encoded by NZ_CP016211_1_339049_340221.
- NH3 + 2 ATP + H2CO3 -> 2 H+ + 2 ADP + Phosphate + Carbamoylphosphate in the cytosol. rxn07456 (EC 6.3.5.5, 2.7.2.9), encoded by NZ_CP016211_1_13048264_13049361 and NZ_CP016211_1_13049392_13052574.

Subsystem: ARGSYN-SUCC-PWY